diterpene phytoalexins precursors biosynthesis

Organism: Zea mays NC358
Source: MaizeGDB_E2P2_NC358 E2P2 pathway table (computationally predicted pathway/genome database)

Reactions in order:
1. geranylgeranyl diphosphate => 9α-copalyl diphosphate (EC 5.5.1.14; RXN-8528)
   enzyme: syn-copalyl-diphosphate synthase, encoded by Zm00037ab167990, Zm00037ab419680
2. 9α-copalyl diphosphate => stemod-13(17)-ene + diphosphate (EC 4.2.3.34; RXN-9291)
   enzyme: stemod-13(17)-ene synthase, encoded by Zm00037ab047380
3. stemod-13(17)-ene + a reduced [NADPH-hemoprotein reductase] + dioxygen => 9β-stemod-13(17)-en-19-ol + an oxidized [NADPH-hemoprotein reductase] + H2O (RXN-15438)
   no enzyme is linked to this step in the database
4. 9β-stemod-13(17)-en-19-ol + a reduced [NADPH-hemoprotein reductase] + dioxygen => 9β-stemod-13(17)-en-19-al + an oxidized [NADPH-hemoprotein reductase] + 2 H2O (RXN-15439)
   no enzyme is linked to this step in the database
5. 9β-stemod-13(17)-en-19-al + a reduced [NADPH-hemoprotein reductase] + dioxygen => 9β-stemod-13(17)-en-19-oate + an oxidized [NADPH-hemoprotein reductase] + H2O (RXN-15440)
   no enzyme is linked to this step in the database
6. stemod-13(17)-ene + 3 reduced [NADPH-hemoprotein reductase] + 3 dioxygen => 9β-stemod-13(17)-en-19-oate + 3 oxidized [NADPH-hemoprotein reductase] + 4 H2O (EC 1.14.14.111; RXN-15437)
   no enzyme is linked to this step in the database
   follows step 2
7. 9α-copalyl diphosphate => stemar-13-ene + diphosphate (EC 4.2.3.33; RXN-4882)
   enzyme: stemar-13-ene synthase, encoded by Zm00037ab177220
   follows step 1
8. 9α-copalyl diphosphate => (-)-9β-pimara-7,15-diene + diphosphate (EC 4.2.3.35; RXN-4883)
   no enzyme is linked to this step in the database
   follows step 1
9. geranylgeranyl diphosphate => (-)-ent-copalyl diphosphate (EC 5.5.1.13; 5.5.1.13-RXN)
   enzyme: ent-copalyl diphosphate synthase, encoded by Zm00037ab021240, Zm00037ab048200, Zm00037ab168040, Zm00037ab168050, Zm00037ab168060, Zm00037ab419680
10. (-)-ent-copalyl diphosphate => ent-sandaracopimaradiene + diphosphate (EC 4.2.3.29; RXN-4884)
   no enzyme is linked to this step in the database
11. (-)-ent-copalyl diphosphate => ent-cassa-12,15-diene + diphosphate (EC 4.2.3.28; RXN-4881)
   no enzyme is linked to this step in the database
   follows step 9
12. (-)-ent-copalyl diphosphate => ent-pimara-8(14),15-diene + diphosphate (EC 4.2.3.30; RXN-7788)
   enzyme: ent-pimara-8(14),15-diene synthase, encoded by Zm00037ab133730
   follows step 9

Genes (10): Zm00037ab167990, Zm00037ab419680, Zm00037ab047380, Zm00037ab177220, Zm00037ab021240, Zm00037ab048200, Zm00037ab168040, Zm00037ab168050, Zm00037ab168060, Zm00037ab133730

Identifier: PWY-2981
Pathway class: Diterpenoid Biosynthesis; Terpenoid Phytoalexin Biosynthesis
Expected taxonomic range: Poaceae
Expected taxonomic range: Poaceae
References: PMID 15341631, 14675427, 15280039, 16215852, 11149940

Summary (from the reference record of this pathway):
General information: Phytoalexins are low-molecular weight compounds that are synthesized and accumulated in plants after exposure to microorganisms. They have been suggested to serve as plant antibiotics in the defense systems of plants [PMID 11149940]. Biosynthesis of phytoalexins is induced in infected leaves of rice plants. Four structurally distinct types of polycyclic diterpenes, oryzalexins A-F, (-)-phytocassanes A-E, momilactones A and B, and oryzalexin S, have been identified as phytoalexins in the infected rice leaves. The diterpenes ent-cassa-12,15-diene, ent-sandaracopimara-8(14),15-diene, 9β-pimara-7,15-diene and stemar-13-ene are thought to be the precursors to phytocassanes A-E, oryzalexins A-F, momilactones A&B and oryzalexin S, respectively [PMID 14675427]. About this pathway: This branched pathways starts with the cyclization of geranylgeranyl diphosphate into ent-copalyl diphosphate and syn-copalyl diphosphate. The catalytic conversion of these two compounds into the four diterpene hydrocarbons is achieved by diterpene cyclases thought to play key roles in the biosynthesis of rice diterpenoid phytoalexins.
